Organism: Jannaschia faecimaris. Proteins placed by automatic annotation (unreviewed entries).

Other members. Genes: SAMN05444004_10426 (A0A1H3NM10)

Pathway: acetoin degradation (ketone degradation) in Jannaschia faecimaris.
